A KEGG organism pathway
Organism: Brevundimonas goettingensis (Prokaryotes > Bacteria > Alphaproteobacteria > Brevundimonas)
Derived from the reference map by orthology, which does not show that the pathway is active here.

[Reaction sequence 1]
Step 1: 5-Phospho-alpha-D-ribose 1-diphosphate <=> 1-(5-Phospho-D-ribosyl)-ATP. 1-(5-Phospho-D-ribosyl)-ATP + Diphosphate <=> ATP + 5-Phospho-alpha-D-ribose 1-diphosphate (R01071, EC 2.4.2.17). Catalysed by ATP phosphoribosyltransferase: IFJ75_13860.
Step 2: 1-(5-Phospho-D-ribosyl)-ATP => Phosphoribosyl-AMP. 1-(5-Phospho-D-ribosyl)-ATP + H2O <=> Phosphoribosyl-AMP + Diphosphate (R04035, EC 3.6.1.31). Catalysed by phosphoribosyl-AMP cyclohydrolase / phosphoribosyl-ATP pyrophosphohydrolase: IFJ75_13890.
Step 3: Phosphoribosyl-AMP => 5-(5-Phospho-D-ribosylaminoformimino)-1-(5-phosphoribosyl)-imidazole-4-carboxamide. Phosphoribosyl-AMP + H2O <=> 5-(5-Phospho-D-ribosylaminoformimino)-1-(5-phosphoribosyl)-imidazole-4-carboxamide (R04037, EC 3.5.4.19). Catalysed by phosphoribosyl-AMP cyclohydrolase / phosphoribosyl-ATP pyrophosphohydrolase: IFJ75_13890.
Step 4: 5-(5-Phospho-D-ribosylaminoformimino)-1-(5-phosphoribosyl)-imidazole-4-carboxamide <=> N-(5'-Phospho-D-1'-ribulosylformimino)-5-amino-1-(5''-phospho-D-ribosyl)-4-imidazolecarboxamide (R04640, EC 5.3.1.16). Catalysed by phosphoribosylformimino-5-aminoimidazole carboxamide ribotide isomerase: hisA (IFJ75_13880).
Step 5: N-(5'-Phospho-D-1'-ribulosylformimino)-5-amino-1-(5''-phospho-D-ribosyl)-4-imidazolecarboxamide => D-erythro-1-(Imidazol-4-yl)glycerol 3-phosphate. N-(5'-Phospho-D-1'-ribulosylformimino)-5-amino-1-(5''-phospho-D-ribosyl)-4-imidazolecarboxamide + L-Glutamine <=> D-erythro-1-(Imidazol-4-yl)glycerol 3-phosphate + 1-(5'-Phosphoribosyl)-5-amino-4-imidazolecarboxamide + L-Glutamate (R04558, EC 4.3.2.10). Catalysed by imidazole glycerol-phosphate synthase subunit HisF: hisF (IFJ75_13885); imidazole glycerol-phosphate synthase subunit HisH: hisH (IFJ75_13875).
Step 6: D-erythro-1-(Imidazol-4-yl)glycerol 3-phosphate => 3-(Imidazol-4-yl)-2-oxopropyl phosphate. D-erythro-1-(Imidazol-4-yl)glycerol 3-phosphate <=> 3-(Imidazol-4-yl)-2-oxopropyl phosphate + H2O (R03457, EC 4.2.1.19). Catalysed by imidazoleglycerol-phosphate dehydratase / histidinol-phosphatase: hisB (IFJ75_13870).
Step 7: 3-(Imidazol-4-yl)-2-oxopropyl phosphate <=> L-Histidinol phosphate. L-Histidinol phosphate + 2-Oxoglutarate <=> 3-(Imidazol-4-yl)-2-oxopropyl phosphate + L-Glutamate (R03243, EC 2.6.1.9). Catalysed by histidinol-phosphate aminotransferase: IFJ75_15015.
Step 8: L-Histidinol phosphate => L-Histidinol. L-Histidinol phosphate + H2O <=> L-Histidinol + Orthophosphate (R03013, EC 3.1.3.15). Catalysed by imidazoleglycerol-phosphate dehydratase / histidinol-phosphatase: hisB.
Step 9: L-Histidinol => L-Histidinal. L-Histidinol + NAD+ <=> L-Histidinal + NADH + H+ (R03012, EC 1.1.1.23). Catalysed by histidinol dehydrogenase: hisD (IFJ75_13865).
Step 10: L-Histidinal => L-Histidine. L-Histidinal + H2O + NAD+ <=> L-Histidine + NADH + H+ (R01163, EC 1.1.1.23). Catalysed by histidinol dehydrogenase: hisD.

[Reaction sequence 2]
Step 1: L-Histidine => Urocanate. L-Histidine <=> Urocanate + Ammonia (R01168, EC 4.3.1.3). Catalysed by histidine ammonia-lyase: hutH (IFJ75_10130).
Step 2: Urocanate => 4-Imidazolone-5-propanoate. 4-Imidazolone-5-propanoate <=> Urocanate + H2O (R02914, EC 4.2.1.49). Catalysed by urocanate hydratase: IFJ75_10125.
Step 3: 4-Imidazolone-5-propanoate => N-Formimino-L-glutamate. 4-Imidazolone-5-propanoate + H2O <=> N-Formimino-L-glutamate (R02288, EC 3.5.2.7). Catalysed by imidazolonepropionase: IFJ75_10105.
Step 4: N-Formimino-L-glutamate => N-Formyl-L-glutamate. N-Formimino-L-glutamate + H2O <=> N-Formyl-L-glutamate + Ammonia (R02286, EC 3.5.3.13). Catalysed by formimidoylglutamate deiminase: IFJ75_10115.
Step 5: N-Formyl-L-glutamate => L-Glutamate. N-Formyl-L-glutamate + H2O <=> Formate + L-Glutamate (R00525, EC 3.5.1.68). Catalysed by N-formylglutamate deformylase: hutG (IFJ75_10120).

[Further reactions]
- L-Glutamate + L-Cysteine => gamma-L-Glutamyl-L-cysteine. ATP + L-Glutamate + L-Cysteine <=> ADP + Orthophosphate + gamma-L-Glutamyl-L-cysteine (R00894, EC 6.3.2.2). Catalysed by glutamate---cysteine ligase: IFJ75_19255.
- N-Methylhistamine => Methylimidazole acetaldehyde. N-Methylhistamine + H2O + Oxygen <=> Methylimidazole acetaldehyde + Ammonia + Hydrogen peroxide (R04674, EC 1.4.3.4). Catalysed by monoamine oxidase: IFJ75_01810, IFJ75_17490.

[Compounds on the reference map, across all species]
L-Glutamate; 2-Oxoglutarate; L-Aspartate; 5-Phospho-alpha-D-ribose 1-diphosphate; L-Histidine; Carnosine; Histamine; N-Formimino-L-glutamate; Urocanate; L-Histidinol; N-Formyl-L-aspartate; N-Formyl-L-glutamate; L-Histidinol phosphate; N(pi)-Methyl-L-histidine; beta-Alanyl-N(pi)-methyl-L-histidine; 3-(Imidazol-4-yl)-2-oxopropyl phosphate; L-Histidinal; 1-(5-Phospho-D-ribosyl)-ATP; Phosphoribosyl-AMP; Imidazole-4-acetate; Imidazol-5-yl-pyruvate; N-Formimino-L-aspartate; 4-Imidazolone-5-propanoate; 1-(5-Phosphoribosyl)imidazole-4-acetate; D-erythro-1-(Imidazol-4-yl)glycerol 3-phosphate; 1-(5'-Phosphoribosyl)-5-amino-4-imidazolecarboxamide; 5-(5-Phospho-D-ribosylaminoformimino)-1-(5-phosphoribosyl)-imidazole-4-carboxamide; N-(5'-Phospho-D-1'-ribulosylformimino)-5-amino-1-(5''-phospho-D-ribosyl)-4-imidazolecarboxamide; N-Methylhistamine; Imidazole-4-acetaldehyde; (1-Ribosylimidazole)-4-acetate; 4-Imidazolone-5-acetate; 4-(beta-Acetylaminoethyl)imidazole; Hydantoin-5-propionate; Imidazole lactate; Ergothioneine; Thiourocanic acid; 4-Oxoglutaramate; Hercynine; Methylimidazole acetaldehyde; Methylimidazoleacetic acid; N-Carbamyl-L-glutamate; Isoglutamine; Formylisoglutamine; Dihydrourocanate; S-(Hercyn-2-yl)-L-cysteine S-oxide; gamma-L-Glutamyl-S-(hercyn-2-yl)-L-cysteine S-oxide

Name of this pathway: Histidine metabolism - Brevundimonas goettingensis
KEGG pathway bgoe00340
Class: Metabolism > Amino acid metabolism

[Modules complete in this genome]
- Histidine biosynthesis, PRPP => histidine (M00026)
- Histidine degradation, histidine => N-formiminoglutamate => glutamate (M00045)

[Related pathways]
- Pentose phosphate pathway; Purine metabolism; Alanine, aspartate and glutamate metabolism
